Organism: Acinetobacter colistiniresistens. Proteins placed by automatic annotation (unreviewed entries).

Member: lipid IVA 3-deoxy-D-manno-octulosonic acid transferase (EC 2.4.99.12). Genes: F889_02966 (N9R351)
  lipid IVA (E. coli) + CMP-3-deoxy-beta-D-manno-octulosonate = alpha-Kdo-(2->6)-lipid IVA (E. coli) + CMP + H(+) [RHEA:28066]

Pathway: LPS core biosynthesis (bacterial outer membrane biogenesis) in Acinetobacter colistiniresistens.
